Protein ubiquitination in Aspergillus violaceofuscus CBS 115571

Class: Protein modification. Proteins placed by automatic annotation (unreviewed entries).

Member: glutathione transferase (EC 2.5.1.18); glutathione dehydrogenase (ascorbate) (EC 1.8.5.1). Genes: BO99DRAFT_369871 (A0A2V5GUH3)
  RX + glutathione = an S-substituted glutathione + a halide anion + H(+) [RHEA:16437]
  L-dehydroascorbate + 2 glutathione = glutathione disulfide + L-ascorbate [RHEA:24424]
Other members. Genes: BO99DRAFT_35049 (A0A2V5GSC2), BO99DRAFT_396477 (A0A2V5GWP3), BO99DRAFT_404931 (A0A2V5H416), BO99DRAFT_157473 (A0A2V5H453), BO99DRAFT_483121 (A0A2V5H6A8), BO99DRAFT_432083 (A0A2V5H6T9), BO99DRAFT_379295 (A0A2V5HCM4), BO99DRAFT_8116 (A0A2V5HDU5), BO99DRAFT_421115 (A0A2V5HEZ5), BO99DRAFT_410044 (A0A2V5HFL8), BO99DRAFT_440488 (A0A2V5HG02), BO99DRAFT_399156 (A0A2V5HHG6), BO99DRAFT_400227 (A0A2V5HJI5), BO99DRAFT_479949 (A0A2V5HL33), BO99DRAFT_404613 (A0A2V5HLU3), BO99DRAFT_160338 (A0A2V5HR10), BO99DRAFT_340368 (A0A2V5HWR8), BO99DRAFT_449926 (A0A2V5IE88)
